Organism: Panagrellus redivivus. Proteins placed by automatic annotation (unreviewed entries).

Other members. Genes: A0A7E4W1H2, A0A7E4ZVE1

Pathway: 5-phospho-alpha-D-ribose 1-diphosphate biosynthesis (metabolic intermediate biosynthesis) in Panagrellus redivivus.
